Nutrient uptake > nitrogen assimilation > nitrate uptake system > transcriptional repressor (NIGT)
Utricularia gibba, MapMan bin assignment (PLAZA 5.0)

Identifier: 25.1.2.3
Parent bin: Nutrient uptake > nitrogen assimilation > nitrate uptake system

Genes assigned to this bin (3):
- unitig_699.g19516
- unitig_27.g25244
- unitig_699.g19894
